Butanoate metabolism in Eubacterium cellulosolvens 6
Subsystem of AGORA2 Eubacterium cellulosolvens 6, a genome-scale metabolic model of Eubacterium cellulosolvens 6, version 2.01. It holds 6 reactions and 2 genes.

- crotonoyl-CoA(4-) + H+ + NADH → Butanoyl-CoA + NAD+ in the cytosol. acyl-CoA dehydrogenase (butanoyl-CoA), encoded by g.2673.peg.2382.
- Acetate + Butanoyl-CoA → Acetyl-CoA + Butyrate in the cytosol. Butyryl-CoA:acetate CoA-transferase (EC 2.8.3.8), no gene assigned.
- crotonoyl-CoA(4-) + Oxidized ferredoxin + 2 H+ + 2 NADH ⇌ Butanoyl-CoA + Reduced ferredoxin + 2 NAD+ in the cytosol. Conversion of crotonoyl-CoA to butyryl-CoA by Bcd-Etf complex, no gene assigned.
- Reduced ferredoxin [cytosol] + NAD+ [cytosol] ⇌ Oxidized ferredoxin [cytosol] + H+ [extracellular space] + NADH [cytosol]. Ferredoxin:NAD oxidoreductase, generating a proton motive force (EC 1.18.1.3), no gene assigned.
- Acetoacetyl-CoA + H+ + NADPH → (S)-3-hydroxybutanoyl-CoA(4-) + NADP+ in the cytosol. acetoacetyl-CoA reductase reversible, encoded by g.2673.peg.2205 or g.2673.peg.2205.
- (S)-3-hydroxybutanoyl-CoA(4-) ⇌ (R)-3-hydroxybutanoyl-CoA(4-) in the cytosol. (S)-3-Hydroxybutanoyl-coa[c] 3-epimerase (EC 5.1.2.3), no gene assigned.

Genes: g.2673.peg.2382, g.2673.peg.2205